Organism: Microthyrium microscopicum. Proteins placed by automatic annotation (unreviewed entries).

Sub-pathway: S-methyl-5-thio-alpha-D-ribose 1-phosphate from S-methyl-5'-thioadenosine (phosphorylase route)
Step 1 of 1: S-methyl-5'-thioadenosine phosphorylase (EC 2.4.2.28). Genes: BT63DRAFT_446696 (A0A6A6UE63)
  S-methyl-5'-thioadenosine + phosphate = 5-(methylsulfanyl)-alpha-D-ribose 1-phosphate + adenine [RHEA:11852]

Sub-pathway: L-methionine from S-methyl-5-thio-alpha-D-ribose 1-phosphate
Step 1 of 6: S-methyl-5-thioribose-1-phosphate isomerase (EC 5.3.1.23). Genes: MRI1 (BT63DRAFT_466101, A0A6A6TTF3)
  5-(methylsulfanyl)-alpha-D-ribose 1-phosphate = 5-(methylsulfanyl)-D-ribulose 1-phosphate [RHEA:19989]
Step 2 of 6: methylthioribulose 1-phosphate dehydratase (EC 4.2.1.109). Genes: MDE1 (BT63DRAFT_24402, A0A6A6URM4)
  5-(methylsulfanyl)-D-ribulose 1-phosphate = 5-methylsulfanyl-2,3-dioxopentyl phosphate + H2O [RHEA:15549]
Step 5 of 6: acireductone dioxygenase (Fe(2+)-requiring) (EC 1.13.11.54); acireductone dioxygenase (Ni(2+)-requiring) (EC 1.13.11.53). Genes: ADI1 (BT63DRAFT_432947, A0A6A6UCH9)
  1,2-dihydroxy-5-(methylsulfanyl)pent-1-en-3-one + O2 = 4-methylsulfanyl-2-oxobutanoate + formate + 2 H(+) [RHEA:24504]
  1,2-dihydroxy-5-(methylsulfanyl)pent-1-en-3-one + O2 = 3-(methylsulfanyl)propanoate + CO + formate + 2 H(+) [RHEA:14161]

Pathway: L-methionine biosynthesis via salvage pathway (amino-acid biosynthesis) in Microthyrium microscopicum.
